Pbr017914.1 targets
Pyrus bretschneideri, PlantRegMap

Method: promoter motif matches that lie in conserved elements or pass the FunTFBS conservation filter

Targets with a functional binding site (FunTFBS) (9):
Pbr007718.1, Pbr008028.2, Pbr011398.1, Pbr011399.1, Pbr011881.1, Pbr014848.1, Pbr019190.1, Pbr021833.1, Pbr028230.1

Targets with a motif in a conserved element (41):
Pbr000299.1, Pbr001260.1, Pbr002033.1, Pbr002320.1, Pbr003847.1, Pbr004921.1, Pbr006215.1, Pbr009026.1, Pbr009465.1, Pbr009477.1, Pbr012315.1, Pbr012487.1, Pbr013388.1, Pbr013497.1, Pbr014464.1, Pbr014535.1, Pbr015147.1, Pbr016205.1, Pbr017291.1, Pbr017428.1, Pbr017813.1, Pbr018361.1, Pbr019091.1, Pbr020896.1, Pbr023223.2,
Pbr023831.1, Pbr024041.1, Pbr025363.1, Pbr025912.1, Pbr026451.1, Pbr026594.1, Pbr026810.1, Pbr030743.1, Pbr032811.1, Pbr034574.1, Pbr035462.1, Pbr036820.1, Pbr037191.1, Pbr039078.1, Pbr039796.1, Pbr039800.1
